Organism: Nakamurella aerolata. Proteins placed by automatic annotation (unreviewed entries).

Sub-pathway: L-valine from pyruvate
Step 1 of 4: acetolactate synthase (EC 2.2.1.6). Genes: HKD39_12935 (A0A849A9D4), ilvN (HKD39_12930, A0A849AAI0)
  2 pyruvate + H(+) = (2S)-2-acetolactate + CO2 [RHEA:25249]
Step 2 of 4: ketol-acid reductoisomerase (NADP(+)) (EC 1.1.1.86); ketol-acid reductoisomerase [NAD(P)(+)] (EC 1.1.1.383). Genes: ilvC (HKD39_12925, A0A849A7X3)
  (2R)-2,3-dihydroxy-3-methylbutanoate + NADP(+) = (2S)-2-acetolactate + NADPH + H(+) [RHEA:22068]
  (2R,3R)-2,3-dihydroxy-3-methylpentanoate + NADP(+) = (S)-2-ethyl-2-hydroxy-3-oxobutanoate + NADPH + H(+) [RHEA:13493]
Step 3 of 4: dihydroxy-acid dehydratase (EC 4.2.1.9). Genes: ilvD (HKD39_12945, A0A849A7S5)
  (2R,3R)-2,3-dihydroxy-3-methylpentanoate = (S)-3-methyl-2-oxopentanoate + H2O [RHEA:27694]
  (2R)-2,3-dihydroxy-3-methylbutanoate = 3-methyl-2-oxobutanoate + H2O [RHEA:24809]
Step 4 of 4: branched-chain-amino-acid transaminase (EC 2.6.1.42). Genes: HKD39_15915 (A0A849ABU2)
  L-isoleucine + 2-oxoglutarate = (S)-3-methyl-2-oxopentanoate + L-glutamate [RHEA:24801]
  L-leucine + 2-oxoglutarate = 4-methyl-2-oxopentanoate + L-glutamate [RHEA:18321]
  L-valine + 2-oxoglutarate = 3-methyl-2-oxobutanoate + L-glutamate [RHEA:24813]

Pathway: L-valine biosynthesis (amino-acid biosynthesis) in Nakamurella aerolata.
